coenzyme A biosynthesis I (prokaryotic)

Organism: Kalanchoe fedtschenkoi
Source: KfedtschenkoiCyc enzyme list, placed on PMN pathways by enzyme name (computationally predicted pathway/genome database)

Identifier: COA-PWY
Synonyms: CoA biosynthesis
Pathway class: Coenzyme A Biosynthesis
Linked pathways: (R)-4'-phosphopantothenate -> phosphopantothenate biosynthesis I; 3'-dephospho-CoA -> citrate lyase activation
Evidence in the reference record: experimental

Summary (from the reference record of this pathway):
General background: Coenzyme A (CoA) is a cofactor of ubiquitous occurrence in plants, bacteria and animals needed in a large number of enzymatic reactions central to intermediary metabolism, including the oxidation of fatty acids, carbohydrates, and amino acids. Coenzyme A is the common acyl carrier in prokaryotic and eukaryotic cells required for a multitude of reactions for both biosynthetic and degradative pathways amongst others forming derivatives that are key intermediates in energy metabolism [PMID 16415216]. The biosynthesis of CoA is of equal importance with regard to its recognition as a target for antibacterial drug discovery and to the association of human neurodegenerative disorder with mutations in pantothenate kinase [PMID 15893380]. About the pathway: The biosynthesis of CoA is carried out from pantothenate in five enzymatic steps. All of the enzymes involved have been recently identified in Arabidopsis thaliana and the metabolic sequence confirmed in vitro by combining the recombinant enzymes [PMID 12860978]. Pantothenate kinase, the enzyme catalyzing the first step, phosphorylates 4'-phosphopantothenate to 4'-phosphopantothenate followed by the addition of cysteine resulting in the formation of (R)-4'-phospho-N-pantothenoylcysteine (PPC). PPC is decarboxylated in the next reaction to 4'-phosphopantetheine and then in two successive reactions converted to CoA by the enzymatic action of 4'-phosphopantetheine adenylyltransferase and dephospho-CoA kinase [PMID 12860978] [PMID 12614618]. The reactions in the biosynthetic route towards CoA parallel the reaction sequence obtained in bacteria but differ regarding the functionality of the involved enzymes. In plants every step is catalyzed by single monofunctional enzymes, whereas in bacteria and mammals bifunctional enzymes are employed [PMID 16415216].

Steps:
1. (R)-4'-phosphopantothenate + L-cysteine + CTP => (R)-4'-phosphopantothenoyl-L-cysteine + diphosphate + CMP + H+ (EC 6.3.2.5; P-PANTOCYSLIG-RXN)
   enzyme: phosphopantothenoylcysteine synthetase, encoded by Kaladp0517s0004, Kaladp0024s0952, Kaladp0060s0050
2. H+ + (R)-4'-phosphopantothenoyl-L-cysteine => 4'-phosphopantetheine + CO2 (EC 4.1.1.36; P-PANTOCYSDECARB-RXN)
   enzyme: 4'-phosphopantothenoylcysteine decarboxylase, encoded by Kaladp0053s0559, Kaladp0042s0078, Kaladp0068s0046
3. H+ + 4'-phosphopantetheine + ATP => 3'-dephospho-CoA + diphosphate (EC 2.7.7.3; PANTEPADENYLYLTRAN-RXN)
   enzyme: pantetheine-phosphate adenylyltransferase, encoded by Kaladp0024s0940, Kaladp0060s0062, Kaladp1309s0001
4. 3'-dephospho-CoA + ATP => coenzyme A + ADP + H+ (EC 2.7.1.24; DEPHOSPHOCOAKIN-RXN)
   enzyme: dephospho-CoA kinase, encoded by Kaladp0083s0017, Kaladp0233s0001

Genes (11): Kaladp0517s0004, Kaladp0024s0952, Kaladp0060s0050, Kaladp0053s0559, Kaladp0042s0078, Kaladp0068s0046, Kaladp0024s0940, Kaladp0060s0062, Kaladp1309s0001, Kaladp0083s0017, Kaladp0233s0001
